Target: Ptpn9
Organism: Mus musculus (translated from human by orthology)
Evidence: text mining, prediction, high-throughput screens or automatic expansion of pathway diagrams; not curated as such by hand
Identifier: O35239
Protein name: Tyrosine-protein phosphatase non-receptor type 9

Text-mined or predicted regulation:
1. E2f4 (Transcription factor E2F4) regulates transcription of Ptpn9 [HTRIdb, PAZAR, DoRothEA confidence D; PMID 17531812]
2. Transcription factors without a cited paper, each regulates transcription of Ptpn9: Cebpa, Ctcf, Foxa1, Foxp1, Hnf4a, Tfap2c [PAZAR, DoRothEA confidence D]; Satb1 [ReMap, DoRothEA confidence D]